MapMan bin: Cell wall organisation > hemicellulose > heteromannan > biosynthesis > mannan synthase activities > mannan synthase (CSLD)
Species: Calamus simplicifolius
Database: MapMan bin assignment (PLAZA 5.0)
Identifier: 21.2.3.1.1.2
Parent bin: Cell wall organisation > hemicellulose > heteromannan > biosynthesis > mannan synthase activities

Genes assigned to this bin (9):
CALSI_Maker00005627, CALSI_Maker00010728, CALSI_Maker00031077, CALSI_Maker00031082, CALSI_Maker00034469, CALSI_Maker00040237, CALSI_Maker00040543, CALSI_Maker00043565, CALSI_Maker00048635
